A KEGG organism pathway
Organism: Halorussus vallis (Prokaryotes > Archaea > Methanobacteriota > Halorussus)
Derived from the reference map by orthology, which does not show that the pathway is active here.

## Genes
- NGM07_01800: transcription initiation factor IIB [K03124]
- NGM07_03405: transcription initiation factor IIB [K03124]
- NGM07_13065: transcription initiation factor IIB family protein [K03124]
- NGM07_13600: transcription initiation factor IIB 2 [K03124]
- NGM07_16645: transcription initiation factor IIB [K03124]
- NGM07_17195: transcription initiation factor IIB [K03124]
- NGM07_18525: transcription initiation factor IIB [K03124]
- NGM07_20800: transcription initiation factor IIB [K03124]
- NGM07_22240: transcription initiation factor IIB [K03124]
- NGM07_24040: transcription initiation factor IIB family protein [K03124]
- NGM07_24835: transcription initiation factor IIB family protein [K03124]
- NGM07_07810: TATA-box-binding protein [K03120]
- NGM07_09600: TATA-box-binding protein C [K03120]
- NGM07_10170: TATA-box-binding protein [K03120]
- NGM07_11385: hypothetical protein [K03120]
- NGM07_02915: transcription factor [K03136]
- NGM07_21045: DEAD/DEAH box helicase family protein [K10843; EC 5.6.2.4]
- NGM07_11135: ATP-dependent DNA helicase [K10844; EC 5.6.2.3]
- NGM07_13430: ATP-dependent DNA helicase [K10844; EC 5.6.2.3]

The pathway described above: Basal transcription factors - Halorussus vallis
KEGG pathway haxy03022
Class: Genetic Information Processing > Transcription
